Phosphatidylinositol phosphate biosynthesis in Mycobacterium celatum

Class: Phospholipid metabolism. Proteins placed by automatic annotation (unreviewed entries).

Member. Genes: AWB95_07895 (A0A1X1RTJ9)
  1,2-di-(9Z-octadecenoyl)-sn-glycero-3-cytidine-5'-diphosphate + 1D-myo-inositol 3-phosphate = 1,2-di-(9Z-octadecenoyl)-sn-glycero-3-phospho-(1D-myo-inositol-3-phosphate) + CMP + H(+) [RHEA:61216]
  a CDP-1,2-diacyl-sn-glycerol + 1D-myo-inositol 3-phosphate = a 1,2-diacyl-sn-glycero-3-phospho-(1D-myo-inositol-3-phosphate) + CMP + H(+) [RHEA:60504]
